Tetrahydrofolate biosynthesis in Hathewaya proteolytica DSM 3090

Class: Cofactor biosynthesis. Proteins placed by automatic annotation (unreviewed entries).

Sub-pathway: 2-amino-4-hydroxy-6-hydroxymethyl-7,8-dihydropteridine diphosphate from 7,8-dihydroneopterin triphosphate
Step 4 of 4: 2-amino-4-hydroxy-6-hydroxymethyldihydropteridine diphosphokinase (EC 2.7.6.3); dihydroneopterin aldolase (EC 4.1.2.25). Genes: SAMN02745248_01292 (A0A1M6N6I7)
  6-hydroxymethyl-7,8-dihydropterin + ATP = (7,8-dihydropterin-6-yl)methyl diphosphate + AMP + H(+) [RHEA:11412]
  7,8-dihydroneopterin = 6-hydroxymethyl-7,8-dihydropterin + glycolaldehyde [RHEA:10540]

Sub-pathway: 7,8-dihydrofolate from 2-amino-4-hydroxy-6-hydroxymethyl-7,8-dihydropteridine diphosphate and 4-aminobenzoate
Step 1 of 2: dihydropteroate synthase (EC 2.5.1.15). Genes: SAMN02745248_01291 (A0A1M6N6Q4)
  (7,8-dihydropterin-6-yl)methyl diphosphate + 4-aminobenzoate = 7,8-dihydropteroate + diphosphate [RHEA:19949]

Sub-pathway: 5,6,7,8-tetrahydrofolate from 7,8-dihydrofolate
Step 1 of 1: dihydrofolate reductase (EC 1.5.1.3). Genes: SAMN02745248_01774 (A0A1M6PRK9)
  (6S)-5,6,7,8-tetrahydrofolate + NADP(+) = 7,8-dihydrofolate + NADPH + H(+) [RHEA:15009]
